MapMan bin: Chromatin organisation > DNA methylation > RNA-independent DNA methylation > DNA chromomethylase (CMT)
Species: Dioscorea dumetorum
Database: MapMan bin assignment (PLAZA 5.0)
Identifier: 12.5.2.4
Parent bin: Chromatin organisation > DNA methylation > RNA-independent DNA methylation

Genes assigned to this bin (5):
- DDU681G0001
- DDU758G0001
- DDU550G0922
- DDU767G0004
- DDU612G0035
